A KEGG organism pathway
Organism: Paracoccidioides brasiliensis (Eukaryotes > Fungi > Ascomycetes > Eurotiomycetes)
Genes are placed on KEGG's reference pathway by orthology. The organism may not use every step.

Interactions and regulation (reference wiring, genes placed by orthology):
  Key: -> activation, -| inhibition, => induced expression, =| repressed expression, --- binding, -+- dissociation, ..> indirect effect, -/- lost interaction, ... state change.
  PADG_08647 [PAN2] --- PADG_12176 [PAN3]
  PADG_07884 [PABPC] -> PADG_12176 [PAN3] (binding/association)
  PADG_07884 [PABPC] -> PADG_02622 [CNOT7_8]

Genes:
  PADG_05393: uncharacterized protein [K12584; EC 3.6.1.59]
  PADG_06904: exosome non-catalytic core subunit CSL4 [K07573]
  PADG_05975: exosome non-catalytic core subunit RRP4 [K03679]
  PADG_05136: exosome non-catalytic core subunit RRP40 [K03681]
  PADG_07955: uncharacterized protein [K12586]
  PADG_03436: uncharacterized protein [K12587]
  PADG_12218: exosome non-catalytic core subunit RRP42 [K12589]
  PADG_07600: exosome non-catalytic core subunit SKI6 [K11600]
  PADG_03292: uncharacterized protein [K12590]
  PADG_04955: exosome non-catalytic core subunit RRP45 [K03678]
  PADG_02988: exosome catalytic subunit DIS3 [K12585; EC 3.1.13.-]
  PADG_08179: exosome nuclease subunit RRP6 [K12591; EC 3.1.13.-]
  PADG_06091: uncharacterized protein [K12592]
  PADG_00372: uncharacterized protein [K03514; EC 2.7.7.19]
  PADG_01515: uncharacterized protein [K12597]
  PADG_08293: ATP-dependent RNA helicase MTR4 [K12598; EC 5.6.2.6]
  PADG_00425: SKI complex RNA helicase subunit SKI2 [K12599; EC 5.6.2.6]
  PADG_04239: SKI complex subunit tetratricopeptide repeat protein SKI3 [K12600]
  PADG_02358: ribosomal protein L32 [K12601]
  PADG_01576: glucose-repressible alcohol dehydrogenase transcriptional effector [K12603; EC 3.1.13.4]
  PADG_00568: CCR4-NOT core subunit CDC39 [K12604]
  PADG_01241: CCR4-NOT core subunit CDC36 [K12605]
  PADG_06486: uncharacterized protein [K12580]
  PADG_03515: CCR4-NOT core ubiquitin-protein ligase subunit MOT2 [K10643; EC 2.3.2.27]
  PADG_02622: CCR4-NOT core DEDD family RNase subunit POP2 [K12581]
  PADG_02957: cell differentiation protein rcd1 [K12606]
  PADG_06190: uncharacterized protein [K12608]
  PADG_04026: uncharacterized protein [K12609]
  PADG_07884: polyadenylate-binding protein, cytoplasmic and nuclear [K13126]
  PADG_08647: PAB-dependent poly(A)-specific ribonuclease subunit PAN2 [K12571; EC 3.1.13.4]
  PADG_12176: PAB-dependent poly(A)-specific ribonuclease subunit PAN3 [K12572]
  PADG_11955: decapping enzyme complex catalytic subunit [K12613; EC 3.6.1.62]
  PADG_05924: ATP-dependent RNA helicase DHH1 [K12614; EC 5.6.2.7]
  PADG_06910: uncharacterized protein [K12615]
  PADG_05420: uncharacterized protein [K12617]
  PADG_05711: chromatin-binding exonuclease XRN1 [K12618; EC 3.1.13.-]
  PADG_00876: 5'-3' exoribonuclease 2 [K12619; EC 3.1.13.-]
  PADG_00144: uncharacterized protein [K12621]
  PADG_11958: U4/U6-U5 snRNP complex subunit LSM3 [K12622]
  PADG_07162: uncharacterized protein [K12623]
  PADG_08708: U6 snRNA-associated Sm-like protein LSm5 [K12624]
  PADG_03988: U6 snRNA-associated Sm-like protein LSm6 [K12625]
  PADG_06734: uncharacterized protein [K12626]
  PADG_02825: uncharacterized protein [K12627]
  PADG_04059: enolase [K01689; EC 4.2.1.11]
  PADG_00192: 6-phosphofructokinase [K00850; EC 2.7.1.11]
  PADG_00430: hsp7-like protein [K04043]
  PADG_08369: hsp60-like protein [K04077; EC 5.6.1.7]

The pathway described above: RNA degradation - Paracoccidioides brasiliensis
KEGG pathway pbn03018
Class: Genetic Information Processing > Folding, sorting and degradation
